# Protein homeostasis > proteolysis > serine-type peptidase activities > S8-class protease (subtilisin) families > protease (SBT5)

Organism: Marchantia polymorpha
Source: MapMan bin assignment (PLAZA 5.0)

Genes assigned to this bin (1):
- Mapoly0013s0084

Identifier: 19.4.2.1.5
Parent bin: Protein homeostasis > proteolysis > serine-type peptidase activities > S8-class protease (subtilisin) families
